beta-Alanine metabolism - Corynebacterium crudilactis
KEGG pathway ccjz00410
Organism: Corynebacterium crudilactis (Prokaryotes > Bacteria > Actinomycetota > Corynebacterium)
Derived from the reference map by orthology, which does not show that the pathway is active here.
Class: Metabolism > Metabolism of other amino acids

Reactions
- 3-Oxopropanoate => Acetyl-CoA. 3-Oxopropanoate + CoA + NAD+ <=> Acetyl-CoA + CO2 + NADH + H+ (R00705, EC 1.2.1.18, 1.2.1.27). Catalysed by malonate-semialdehyde dehydrogenase (acetylating) / methylmalonate-semialdehyde dehydrogenase: ccrud_00835.
- 3-Oxopropanoate => Acetyl-CoA. 3-Oxopropanoate + CoA + NADP+ <=> Acetyl-CoA + CO2 + NADPH + H+ (R00706, EC 1.2.1.18). Catalysed by malonate-semialdehyde dehydrogenase (acetylating) / methylmalonate-semialdehyde dehydrogenase: ccrud_00835.
- beta-Alanine <=> 3-Oxopropanoate. beta-Alanine + 2-Oxoglutarate <=> 3-Oxopropanoate + L-Glutamate (R00908, EC 2.6.1.55). Catalysed by taurine---2-oxoglutarate transaminase: ccrud_10920.
- beta-Alanine => Pantothenate. ATP + (R)-Pantoate + beta-Alanine <=> AMP + Diphosphate + Pantothenate (R02473, EC 6.3.2.1). Catalysed by pantoate--beta-alanine ligase: ccrud_00630, ccrud_12105.
- L-Aspartate => beta-Alanine. L-Aspartate <=> beta-Alanine + CO2 (R00489, EC 4.1.1.11). Catalysed by aspartate 1-decarboxylase: ccrud_00710.
- 3-Aminopropanal => beta-Alanine. 3-Aminopropanal + NAD+ + H2O <=> beta-Alanine + NADH + H+ (R00904, EC 1.2.1.3). Catalysed by aldehyde dehydrogenase (NAD+): ccrud_02785, ccrud_11055.
- 4-Aminobutyraldehyde => 4-Aminobutanoate. 4-Aminobutyraldehyde + NAD+ + H2O <=> 4-Aminobutanoate + NADH + H+ (R02549, EC 1.2.1.3). Catalysed by aldehyde dehydrogenase (NAD+): ccrud_02785, ccrud_11055.
